D-gluconate degradation in Glareola pratincola

Class: Carbohydrate acid metabolism. Proteins placed by automatic annotation (unreviewed entries).

Member: gluconokinase (EC 2.7.1.12). Genes: Idnk (GLAPRA_R06997, A0A7L4M5T6)
  D-gluconate + ATP = 6-phospho-D-gluconate + ADP + H(+) [RHEA:19433]
